Galactose metabolism in Pseudooceanicola pacificus

Class: Carbohydrate metabolism. Proteins placed by automatic annotation (unreviewed entries).

Member: UDP-glucose 4-epimerase (EC 5.1.3.2). Genes: galE (GLS40_02130, A0A844W8N0)
  UDP-alpha-D-glucose = UDP-alpha-D-galactose [RHEA:22168]
